Organism: Davidia involucrata
Source: MapMan bin assignment (PLAZA 5.0)

Genes assigned to this bin (1):
- Dinv35542

MapMan bin: Protein homeostasis > ubiquitin-proteasome system > 26S proteasome > regulation > regulatory protein (PTRE1)
Identifier: 19.2.5.3.1
Parent bin: Protein homeostasis > ubiquitin-proteasome system > 26S proteasome > regulation
